Regulon: AT1G06070 targets
Species: Arabidopsis thaliana
Database: PlantRegMap
Family: bZIP
Product: Basic-leucine zipper (bZIP) transcription factor family protein
Method: promoter scan with the factor's binding motif, no further support

Genes with the motif in their promoter (148):
AT4G32208 AT4G38401 AT1G22290 AT2G23210 AT5G53270 AT2G40925 COR413-PM2 AT3G06435 MKK6 MYB11 CYP705A19 AT5G27330 AT4G27850 LCBK2 MLP329 CYP705A32 AT4G16970 AT1G65010 PP2C74 AT5G64230 AT1G10390 AT2G23100 AT2G25250 SPL12 AT4G00752
WAKL4 AT1G61430 AT1G52440 AT5G48490 AT1G76405 AT4G23440 ATB2 AT5G04060 LUH AT3G30840 AT3G32905 AT1G10990 AT2G06908 CAT3 AT5G65900 AT1G52450 FTM1 DUO1 UGT73C7 DMR6 AT1G32010 AT4G36180 EXLA2 EMB2765 AT5G40340
AT2G44930 AT2G01820 AT5G54360 AT5G14820 SYP52 AT1G15410 AT2G44310 AT1G80630 AT5G60990 AT5G54000 ENDO3 AT4G31408 AT5G38190 CRCK2 AT3G09505 AT5G39640 AT5G22690 AT2G32820 AT3G61540 AT2G44330 BSK10 AT5G15620 AT1G07310 AT5G22680 BPS2
AT1G26790 HPA1 AT2G46490 AT3G62370 AT3G09120 AT4G16235 AT1G52430 AT1G57710 AT1G36580 CKB4 PGSIP1 AT5G46013 SDH3-2 CYP84A4 AT4G32790 AT3G32896 MES7 AT3G29010 AT2G38920 AT2G44320 AT1G60720 AT1G13680 AT1G42980 AT3G21620 AT3G44160
SK5 AT4G23520 BGAL9 ATMG00050 AT5G55650 AT1G06840 AT2G01060 AT2G02795 SDH3-1 NSH4 AT5G59732 AT3G62360 AT2G01680 AT1G61540 RPL4 AT2G38780 AT5G56590 TOM20-1 BSL2 OXA1L AT3G62310 AT1G76400 SCRL1 CP12-1 AT3G13700
AT1G36745 OFP7 AT4G33620 AT3G28670 CRK23 AT5G47590 SNAP29 PDV1 AT1G14770 GIP1 AT2G32070 AT5G46040 PRA1.F4 GDU1 AT1G72700 UPI AT3G55700 AT3G08020 AT5G19120 AT3G09130 AT5G48350 AT3G13224 FAO3
